LPS core biosynthesis in Mesorhizobium loti

Class: Bacterial outer membrane biogenesis. Proteins placed by automatic annotation (unreviewed entries).

Member: lipid IVA 3-deoxy-D-manno-octulosonic acid transferase (EC 2.4.99.12). Genes: C8D77_102940 (A0A8E2WHX6)
  lipid IVA (E. coli) + CMP-3-deoxy-beta-D-manno-octulosonate = alpha-Kdo-(2->6)-lipid IVA (E. coli) + CMP + H(+) [RHEA:28066]
